Organism: Actinidia chinensis
Source: MapMan bin assignment (PLAZA 5.0)

Genes assigned to this bin (3):
- Actinidia21799
- Actinidia24719
- Actinidia26017

MapMan bin: RNA processing > pre-mRNA splicing > U6-associated LSm accessory ribonucleoprotein complex > component LSm1
Identifier: 16.2.3.1
Parent bin: RNA processing > pre-mRNA splicing > U6-associated LSm accessory ribonucleoprotein complex
